Protein ubiquitination in Fusarium denticulatum

Class: Protein modification. Proteins placed by automatic annotation (unreviewed entries).

Other members. Genes: FDENT_11080 (A0A8H5TK58), FDENT_9298 (A0A8H5TRH3), FDENT_10053 (A0A8H5TTX4), FDENT_8663 (A0A8H5TWH7), FDENT_9687 (A0A8H5TWJ6), FDENT_8496 (A0A8H5U0A1), FDENT_5726 (A0A8H5UC92), FDENT_4664 (A0A8H5UFY3), FDENT_11336 (A0A8H5WU51), FDENT_3600 (A0A8H5XCG2), FDENT_2104 (A0A8H5XGG7), FDENT_2137 (A0A8H5XGP3), FDENT_2062 (A0A8H5XH43), FDENT_1800 (A0A8H6CUP3), FDENT_379 (A0A8H6CX47), FDENT_156 (A0A8H6CXM9)
